Phospholipid metabolism in Coraliomargarita akajimensis DSM 45221

Class: Lipid metabolism. Proteins placed by automatic annotation (unreviewed entries).

Member: acyl phosphate:glycerol-3-phosphate acyltransferase (EC 2.3.1.275). Genes: plsY (Caka_2600, D5EPA6)
  an acyl phosphate + sn-glycerol 3-phosphate = a 1-acyl-sn-glycero-3-phosphate + phosphate [RHEA:34075]
Member: phosphate acyltransferase (EC 2.3.1.274). Genes: plsX (Caka_2950, D5ERB9)
  a fatty acyl-[ACP] + phosphate = an acyl phosphate + holo-[ACP] [RHEA:42292]
